Organism: Utricularia gibba
Source: MapMan bin assignment (PLAZA 5.0)

Genes assigned to this bin (1):
- unitig_748.g7558

MapMan bin: RNA biosynthesis > transcriptional regulation > transcriptional repression > PPD-KIX repressor complex > component KIX
Identifier: 15.5.51.7.2
Parent bin: RNA biosynthesis > transcriptional regulation > transcriptional repression > PPD-KIX repressor complex
